Organism: Citrus clementina
Source: MapMan bin assignment (PLAZA 5.0)

Genes assigned to this bin (1):
- LOC18047474 (cyclin-dependent kinase E-1)

MapMan bin: RNA biosynthesis > RNA polymerase II-dependent transcription > transcription co-activation > MEDIATOR complex > regulatory kinase module > component CDK8
Identifier: 15.3.4.4.4.3
Parent bin: RNA biosynthesis > RNA polymerase II-dependent transcription > transcription co-activation > MEDIATOR complex > regulatory kinase module
